Organism: Povalibacter uvarum. Proteins placed by automatic annotation (unreviewed entries).

Sub-pathway: 2-amino-4-hydroxy-6-hydroxymethyl-7,8-dihydropteridine diphosphate from 7,8-dihydroneopterin triphosphate
Step 3 of 4: dihydroneopterin aldolase (EC 4.1.2.25); 7,8-dihydroneopterin epimerase (EC 5.1.99.8). Genes: HNQ60_005094 (A0A841HW45)
  7,8-dihydroneopterin = 6-hydroxymethyl-7,8-dihydropterin + glycolaldehyde [RHEA:10540]
  7,8-dihydroneopterin = 7,8-dihydromonapterin [RHEA:45328]

Sub-pathway: 7,8-dihydrofolate from 2-amino-4-hydroxy-6-hydroxymethyl-7,8-dihydropteridine diphosphate and 4-aminobenzoate
Step 2 of 2: tetrahydrofolate synthase (EC 6.3.2.17); dihydrofolate synthase (EC 6.3.2.12). Genes: HNQ60_000415 (A0A841HGK6)
  (6S)-5,6,7,8-tetrahydrofolyl-(gamma-L-Glu)(n) + L-glutamate + ATP = (6S)-5,6,7,8-tetrahydrofolyl-(gamma-L-Glu)(n+1) + ADP + phosphate + H(+) [RHEA:10580]
  7,8-dihydropteroate + L-glutamate + ATP = 7,8-dihydrofolate + ADP + phosphate + H(+) [RHEA:23584]
  (6R)-5,10-methylenetetrahydrofolyl-(gamma-L-Glu)(n) + L-glutamate + ATP = (6R)-5,10-methylenetetrahydrofolyl-(gamma-L-Glu)(n+1) + ADP + phosphate + H(+) [RHEA:51912]
  10-formyltetrahydrofolyl-(gamma-L-Glu)(n) + L-glutamate + ATP = 10-formyltetrahydrofolyl-(gamma-L-Glu)(n+1) + ADP + phosphate + H(+) [RHEA:51904]

Sub-pathway: 5,6,7,8-tetrahydrofolate from 7,8-dihydrofolate
Step 1 of 1: dihydrofolate reductase (EC 1.5.1.3). Genes: HNQ60_003240 (A0A841HPU6)
  (6S)-5,6,7,8-tetrahydrofolate + NADP(+) = 7,8-dihydrofolate + NADPH + H(+) [RHEA:15009]

Not placed at a step:
Other members. Genes: HNQ60_000298 (A0A841HGU5), HNQ60_005095 (A0A841HTQ2)

Pathway: tetrahydrofolate biosynthesis (cofactor biosynthesis) in Povalibacter uvarum.
